One subsystem of 1940621.7 (emmamglass/ProbioticsAndWomensHealth), a genome-scale metabolic model of Pseudomonas alloputida: 11 reactions and 18 genes.
The model file names no subsystems; reactions are grouped by the subsystem or pathway that their identifiers have in BiGG, VMH, KEGG or MetaCyc, so a group may be only a fragment of its pathway.
Gene identifiers with a prefix, such as ppu:PP_4011, appear to be sequence matches in KEGG and can belong to other species.

reaction | equation | compartment | EC | gene rule | PMID
Isocitrate Dehydrogenase (Nadp+) | NADP + Isocitrate → NADPH + CO2 + 2-Oxoglutarate | cytosol | 1.1.1.42 | ppu:PP_4011 or ppu:PP_4012 | -
S-adenosylmethioninamine:cadaverine 3-aminopropyltransferase | Cadaverine + S-Adenosylmethioninamine ⇌ Aminopropylcadaverine + H+ + 5-Methylthioadenosine | cytosol | 2.5.1.16 | enm:EBS_0672 | -
(5-Glutamyl)-peptide:amino-acid 5-glutamyltransferase | R-S-Glutathione + H2O ⇌ R-S-Cysteinylglycine + L-Glutamate | cytosol | 2.3.2.2 | ppu:PP_3535 or ppu:PP_4659 | -
Gamma-Glutamylcysteine Synthetase | ATP + L-Glutamate + L-Cysteine → gamma-Glutamylcysteine + ADP + Phosphate + H+ | cytosol | 6.3.2.2 | ppu:PP_3253 or ppu:PP_0243 or mmi:MMAR_5020 | -
Glutathione Synthase | ATP + Glycine + gamma-Glutamylcysteine → ADP + Phosphate + GSH + H+ | cytosol | 6.3.2.3 | ppu:PP_4993 | -
GLUTATHIONE PEROXIDASE 6 | H2O2 + 2 GSH → 2 H2O + Oxidized glutathione | cytosol | 1.11.1.9 | ppu:PP_1874 or ppu:PP_0777 or ppu:PP_1686 | -
Glutathione Reductase (Nadph) | NADPH + H+ + Oxidized glutathione ⇌ NADP + 2 GSH | cytosol | 1.6.4.2, 1.8.1.7 | ppu:PP_3819 or mzh:Mzhil_1631 | -
Glutathione:L-Amino-Acid 5-Glutamyltransferase | GSH + L-Amino acid ⇌ (5-L-Glutamyl)-L-amino acid + Cys-Gly | cytosol | 2.3.2.2 | ppu:PP_3535 or ppu:PP_4659 | -
L-cysteinylglycine dipeptidase | Cys-Gly + H2O ⇌ Glycine + L-Cysteine | cytosol | 3.4.11.1, 3.4.11.2, 3.4.11.23 | tav:G4V39_07670 or mhyd:GTQ55_08565 or ppu:PP_2017 or ppu:PP_0980 | -
Cytosol Aminopeptidase | R-S-Cysteinylglycine + H2O ⇌ R-S-Alanine + Glycine | cytosol | 3.4.11.1, 3.4.11.2, 3.4.11.23 | tav:G4V39_07670 or mhyd:GTQ55_08565 or ppu:PP_2017 or ppu:PP_0980 | -
Glutathione Gamma-Glutamylaminopeptidase | H2O + GSH ⇌ L-Glutamate + Cys-Gly | cytosol | 2.3.2.2, 3.4.19.13 | ppu:PP_3535 or ppu:PP_4659 | -

Subsystem: Glutathione metabolism